# 4 > 4 > 1

Organism: Solanum tuberosum
Source: MapMan bin assignment (Mercator4 v7, UniTato)

4 > 4 > 1 > 1 (3):
Soltu.DM.03G025640, Soltu.DM.10G014590, Soltu.DM.03G037610

4 > 4 > 1 > 2 (1):
Soltu.DM.02G022830

4 > 4 > 1 > 3 (1):
Soltu.DM.06G031830

Identifier: 4.4.1
Parent bin: 4 > 4
Child terms with annotated genes: 4 > 4 > 1 > 1 (3); 4 > 4 > 1 > 2 (1); 4 > 4 > 1 > 3 (1)
